# Potri.001G375800 targets

Organism: Populus trichocarpa
Source: PlantRegMap
Method: promoter scan with the factor's binding motif, no further support

Genes with the motif in their promoter (986):
Potri.001G004600, Potri.001G025500, Potri.001G026800, Potri.001G028900, Potri.001G029500, Potri.001G031800, Potri.001G040100, Potri.001G041700, Potri.001G046000, Potri.001G047100, Potri.001G048200, Potri.001G050200, Potri.001G051700, Potri.001G056700, Potri.001G057800, Potri.001G064600, Potri.001G065500, Potri.001G070600, Potri.001G094100, Potri.001G094700, Potri.001G099400, Potri.001G101400, Potri.001G104000, Potri.001G105200, Potri.001G110000,
Potri.001G111900, Potri.001G115700, Potri.001G116200, Potri.001G116700, Potri.001G116800, Potri.001G119300, Potri.001G121700, Potri.001G123900, Potri.001G128600, Potri.001G136500, Potri.001G141400, Potri.001G142300, Potri.001G154600, Potri.001G160600, Potri.001G166500, Potri.001G167300, Potri.001G167900, Potri.001G169800, Potri.001G172100, Potri.001G172400, Potri.001G178500, Potri.001G194600, Potri.001G197000, Potri.001G202000, Potri.001G205400,
Potri.001G206100, Potri.001G213300, Potri.001G213500, Potri.001G217700, Potri.001G220800, Potri.001G233700, Potri.001G240200, Potri.001G241800, Potri.001G245000, Potri.001G266600, Potri.001G274500, Potri.001G274700, Potri.001G279300, Potri.001G280100, Potri.001G281700, Potri.001G287800, Potri.001G290100, Potri.001G290500, Potri.001G296500, Potri.001G313300, Potri.001G315800, Potri.001G317400, Potri.001G321800, Potri.001G328800, Potri.001G329700,
Potri.001G333600, Potri.001G336300, Potri.001G340200, Potri.001G340300, Potri.001G340400, Potri.001G340600, Potri.001G345200, Potri.001G350600, Potri.001G352600, Potri.001G353800, Potri.001G356600, Potri.001G367300, Potri.001G392800, Potri.001G396900, Potri.001G400600, Potri.001G404100, Potri.001G408300, Potri.001G411700, Potri.001G411800, Potri.001G416300, Potri.001G423000, Potri.001G423600, Potri.001G424000, Potri.001G424700, Potri.001G425000,
Potri.001G425400, Potri.001G433300, Potri.001G434100, Potri.001G441200, Potri.001G441800, Potri.001G444300, Potri.001G460300, Potri.001G472800, Potri.002G004600, Potri.002G007100, Potri.002G015000, Potri.002G015100, Potri.002G015500, Potri.002G019600, Potri.002G021800, Potri.002G022200, Potri.002G023000, Potri.002G024200, Potri.002G034200, Potri.002G037700, Potri.002G038700, Potri.002G039600, Potri.002G041400, Potri.002G043400, Potri.002G052400,
Potri.002G054700, Potri.002G059300, Potri.002G060200, Potri.002G063000, Potri.002G065200, Potri.002G070500, Potri.002G073100, Potri.002G074600, Potri.002G077300, Potri.002G079900, Potri.002G080500, Potri.002G082100, Potri.002G082500, Potri.002G082900, Potri.002G083800, Potri.002G088100, Potri.002G088400, Potri.002G088700, Potri.002G093200, Potri.002G097400, Potri.002G097600, Potri.002G100900, Potri.002G112100, Potri.002G113100, Potri.002G115600,
Potri.002G118100, Potri.002G119300, Potri.002G119400, Potri.002G123300, Potri.002G131800, Potri.002G134600, Potri.002G135100, Potri.002G138100, Potri.002G149400, Potri.002G157700, Potri.002G161100, Potri.002G170500, Potri.002G174000, Potri.002G174300, Potri.002G176300, Potri.002G182400, Potri.002G182500, Potri.002G185500, Potri.002G186600, Potri.002G194400, Potri.002G195300, Potri.002G198900, Potri.002G204900, Potri.002G208000, Potri.002G210700,
Potri.002G213200, Potri.002G222100, Potri.002G222700, Potri.002G224600, Potri.002G232400, Potri.002G235000, Potri.002G240300, Potri.002G245300, Potri.002G254500, Potri.003G001500, Potri.003G002300, Potri.003G006200, Potri.003G009800, Potri.003G012000, Potri.003G015400, Potri.003G032200, Potri.003G033000, Potri.003G038500, Potri.003G042200, Potri.003G042800, Potri.003G042900, Potri.003G056600, Potri.003G057400, Potri.003G063500, Potri.003G063900,
Potri.003G064000, Potri.003G077500, Potri.003G100500, Potri.003G101400, Potri.003G101600, Potri.003G116000, Potri.003G117000, Potri.003G119700, Potri.003G124800, Potri.003G127000, Potri.003G129700, Potri.003G136100, Potri.003G137400, Potri.003G137600, Potri.003G144300, Potri.003G148400, Potri.003G151400, Potri.003G151500, Potri.003G151700, Potri.003G154700, Potri.003G156200, Potri.003G161000, Potri.003G162300, Potri.003G169300, Potri.003G171400,
Potri.003G173200, Potri.003G176600, Potri.003G179900, Potri.003G181700, Potri.003G184800, Potri.003G188500, Potri.003G194400, Potri.003G194500, Potri.003G210000, Potri.003G211100, Potri.003G217100, Potri.004G001600, Potri.004G007800, Potri.004G015400, Potri.004G021300, Potri.004G035700, Potri.004G038800, Potri.004G042700, Potri.004G047100, Potri.004G050500, Potri.004G053200, Potri.004G085500, Potri.004G091300, Potri.004G095200, Potri.004G095800,
Potri.004G101700, Potri.004G104600, Potri.004G116100, Potri.004G121400, Potri.004G121800, Potri.004G124500, Potri.004G129500, Potri.004G135700, Potri.004G135800, Potri.004G138300, Potri.004G140300, Potri.004G140500, Potri.004G150000, Potri.004G162800, Potri.004G164300, Potri.004G170700, Potri.004G175200, Potri.004G175400, Potri.004G185700, Potri.004G187000, Potri.004G188200, Potri.004G200000, Potri.004G200900, Potri.004G201500, Potri.004G216500,
Potri.004G226900, Potri.004G227200, Potri.004G232600, Potri.005G006400, Potri.005G006800, Potri.005G007400, Potri.005G013100, Potri.005G015700, Potri.005G016100, Potri.005G020800, Potri.005G021800, Potri.005G029800, Potri.005G030100, Potri.005G030800, Potri.005G031300, Potri.005G036400, Potri.005G041100, Potri.005G042400, Potri.005G042900, Potri.005G043300, Potri.005G044100, Potri.005G056700, Potri.005G063300, Potri.005G064400, Potri.005G078700,
Potri.005G079800, Potri.005G082200, Potri.005G083100, Potri.005G085200, Potri.005G087300, Potri.005G087400, Potri.005G087500, Potri.005G093700, Potri.005G096700, Potri.005G097000, Potri.005G102700, Potri.005G106300, Potri.005G108300, Potri.005G112200, Potri.005G113400, Potri.005G121600, Potri.005G123800, Potri.005G129900, Potri.005G132000, Potri.005G156700, Potri.005G156900, Potri.005G160700, Potri.005G162600, Potri.005G162700, Potri.005G163500,
Potri.005G163700, Potri.005G167800, Potri.005G178900, Potri.005G181400, Potri.005G185700, Potri.005G185800, Potri.005G186500, Potri.005G189800, Potri.005G190900, Potri.005G191000, Potri.005G201400, Potri.005G201800, Potri.005G203100, Potri.005G205000, Potri.005G221700, Potri.005G232300, Potri.005G234000, Potri.005G239900, Potri.005G241300, Potri.005G245000, Potri.005G250800, Potri.005G254100, Potri.005G256600, Potri.005G259000, Potri.006G002000,
Potri.006G008900, Potri.006G024100, Potri.006G026700, Potri.006G034900, Potri.006G038100, Potri.006G040300, Potri.006G040500, Potri.006G044700, Potri.006G045700, Potri.006G046700, Potri.006G051000, Potri.006G057700, Potri.006G066200, Potri.006G070400, Potri.006G075600, Potri.006G076700, Potri.006G081600, Potri.006G083000, Potri.006G086400, Potri.006G092700, Potri.006G093300, Potri.006G095200, Potri.006G099500, Potri.006G104600, Potri.006G105200,
Potri.006G115100, Potri.006G117700, Potri.006G119600, Potri.006G121300, Potri.006G123200, Potri.006G128600, Potri.006G133400, Potri.006G135100, Potri.006G138000, Potri.006G141600, Potri.006G151000, Potri.006G160900, Potri.006G164600, Potri.006G165700, Potri.006G174200, Potri.006G177200, Potri.006G180800, Potri.006G182400, Potri.006G186200, Potri.006G189500, Potri.006G190400, Potri.006G192900, Potri.006G202100, Potri.006G214200, Potri.006G215200,
Potri.006G228400, Potri.006G229100, Potri.006G234300, Potri.006G237000, Potri.006G240100, Potri.006G240600, Potri.006G242600, Potri.006G254900, Potri.006G255800, Potri.006G256400, Potri.006G257900, Potri.006G258100, Potri.006G258800, Potri.006G260700, Potri.006G263300, Potri.006G266700, Potri.006G266800, Potri.006G277400, Potri.006G278900, Potri.006G280100, Potri.006G280800, Potri.007G006900, Potri.007G014600, Potri.007G018500, Potri.007G021900,
Potri.007G023900, Potri.007G030900, Potri.007G032200, Potri.007G043000, Potri.007G043400, Potri.007G046000, Potri.007G048800, Potri.007G049000, Potri.007G050800, Potri.007G051600, Potri.007G061000, Potri.007G063800, Potri.007G065100, Potri.007G067500, Potri.007G068500, Potri.007G079800, Potri.007G080400, Potri.007G081000, Potri.007G088100, Potri.007G094600, Potri.007G105900, Potri.007G110200, Potri.007G120100, Potri.007G124500, Potri.007G127500,
Potri.007G127900, Potri.007G132100, Potri.007G137900, Potri.007G144800, Potri.008G000400, Potri.008G015200, Potri.008G017000, Potri.008G017500, Potri.008G018000, Potri.008G021700, Potri.008G022100, Potri.008G041800, Potri.008G050700, Potri.008G064500, Potri.008G068800, Potri.008G068900, Potri.008G070000, Potri.008G072400, Potri.008G074500, Potri.008G086000, Potri.008G088100, Potri.008G089100, Potri.008G096400, Potri.008G099300, Potri.008G116300,
Potri.008G117100, Potri.008G117200, Potri.008G131500, Potri.008G133900, Potri.008G142600, Potri.008G147700, Potri.008G156600, Potri.008G156800, Potri.008G157900, Potri.008G158000, Potri.008G158200, Potri.008G160000, Potri.008G164700, Potri.008G167200, Potri.008G168600, Potri.008G171400, Potri.008G172500, Potri.008G177700, Potri.008G185400, Potri.008G187500, Potri.008G198000, Potri.008G209000, Potri.008G214700, Potri.008G219000, Potri.008G219900,
Potri.009G005300, Potri.009G015800, Potri.009G020400, Potri.009G021500, Potri.009G023400, Potri.009G031800, Potri.009G032000, Potri.009G033300, Potri.009G034000, Potri.009G044100, Potri.009G045000, Potri.009G047100, Potri.009G050600, Potri.009G060100, Potri.009G062000, Potri.009G069200, Potri.009G070300, Potri.009G070400, Potri.009G079000, Potri.009G081400, Potri.009G089300, Potri.009G092300, Potri.009G101300, Potri.009G107000, Potri.009G108900,
Potri.009G116300, Potri.009G126800, Potri.009G128700, Potri.009G129000, Potri.009G129600, Potri.009G129700, Potri.009G130300, Potri.009G133200, Potri.009G133300, Potri.009G133600, Potri.009G135200, Potri.009G135300, Potri.009G140100, Potri.009G143400, Potri.009G147200, Potri.009G147400, Potri.009G151500, Potri.009G159300, Potri.009G165500, Potri.009G168300, Potri.010G007900, Potri.010G011200, Potri.010G015300, Potri.010G026800, Potri.010G027500,
Potri.010G031700, Potri.010G034600, Potri.010G035400, Potri.010G036100, Potri.010G042400, Potri.010G045100, Potri.010G048200, Potri.010G049000, Potri.010G051400, Potri.010G051500, Potri.010G060700, Potri.010G064400, Potri.010G065000, Potri.010G065500, Potri.010G066200, Potri.010G072900, Potri.010G074600, Potri.010G082500, Potri.010G082700, Potri.010G086200, Potri.010G086300, Potri.010G094100, Potri.010G116400, Potri.010G119300, Potri.010G119400,
Potri.010G119700, Potri.010G120700, Potri.010G123400, Potri.010G123700, Potri.010G126600, Potri.010G127000, Potri.010G134700, Potri.010G138000, Potri.010G139500, Potri.010G140600, Potri.010G144000, Potri.010G152800, Potri.010G154700, Potri.010G163800, Potri.010G164100, Potri.010G166400, Potri.010G167200, Potri.010G168500, Potri.010G169200, Potri.010G171300, Potri.010G175100, Potri.010G175300, Potri.010G176200, Potri.010G184800, Potri.010G185300,
Potri.010G186700, Potri.010G187400, Potri.010G187700, Potri.010G189800, Potri.010G190800, Potri.010G191500, Potri.010G197900, Potri.010G198000, Potri.010G199400, Potri.010G203200, Potri.010G204800, Potri.010G212300, Potri.010G212900, Potri.010G213000, Potri.010G217200, Potri.010G217300, Potri.010G217400, Potri.010G218100, Potri.010G221500, Potri.010G221900, Potri.010G222800, Potri.010G225400, Potri.010G228100, Potri.010G228900, Potri.010G229000,
Potri.010G231500, Potri.010G234300, Potri.010G236500, Potri.010G237700, Potri.010G246300, Potri.010G248600, Potri.011G002900, Potri.011G016000, Potri.011G029200, Potri.011G029800, Potri.011G030100, Potri.011G030200, Potri.011G043400, Potri.011G044500, Potri.011G044600, Potri.011G046500, Potri.011G046700, Potri.011G046800, Potri.011G055100, Potri.011G055900, Potri.011G057000, Potri.011G057500, Potri.011G060800, Potri.011G061400, Potri.011G066000,
Potri.011G083900, Potri.011G084300, Potri.011G084700, Potri.011G086200, Potri.011G087200, Potri.011G090600, Potri.011G092500, Potri.011G094700, Potri.011G095300, Potri.011G109200, Potri.011G109500, Potri.011G110800, Potri.011G116400, Potri.011G124000, Potri.011G130400, Potri.011G146500, Potri.011G150400, Potri.011G157700, Potri.011G159000, Potri.011G164200, Potri.012G000500, Potri.012G002500, Potri.012G006100, Potri.012G017500, Potri.012G025200,
Potri.012G025600, Potri.012G026500, Potri.012G028200, Potri.012G032900, Potri.012G042700, Potri.012G045700, Potri.012G048800, Potri.012G050300, Potri.012G052100, Potri.012G054900, Potri.012G059000, Potri.012G094400, Potri.012G101400, Potri.012G108200, Potri.012G111200, Potri.012G116600, Potri.012G120000, Potri.012G143600, Potri.013G000200, Potri.013G001400, Potri.013G006700, Potri.013G009700, Potri.013G010000, Potri.013G011000, Potri.013G018100,
Potri.013G018600, Potri.013G021400, Potri.013G024400, Potri.013G028800, Potri.013G030400, Potri.013G034500, Potri.013G034900, Potri.013G048400, Potri.013G066600, Potri.013G070600, Potri.013G074500, Potri.013G079600, Potri.013G082300, Potri.013G092200, Potri.013G099800, Potri.013G108600, Potri.013G113700, Potri.013G128700, Potri.013G131100, Potri.013G133000, Potri.013G142600, Potri.013G151900, Potri.014G000600, Potri.014G013400, Potri.014G015700,
Potri.014G017100, Potri.014G022800, Potri.014G023000, Potri.014G033400, Potri.014G043600, Potri.014G049400, Potri.014G058400, Potri.014G058500, Potri.014G061100, Potri.014G071000, Potri.014G080300, Potri.014G080400, Potri.014G081000, Potri.014G081300, Potri.014G083300, Potri.014G084400, Potri.014G085600, Potri.014G098500, Potri.014G099300, Potri.014G100300, Potri.014G101800, Potri.014G104000, Potri.014G118500, Potri.014G118600, Potri.014G122600,
Potri.014G124100, Potri.014G125100, Potri.014G127500, Potri.014G132500, Potri.014G136300, Potri.014G144400, Potri.014G146700, Potri.014G149900, Potri.014G153300, Potri.014G153800, Potri.014G159000, Potri.014G161600, Potri.014G163300, Potri.014G169800, Potri.014G170800, Potri.014G171300, Potri.014G172200, Potri.014G173200, Potri.014G174800, Potri.014G178100, Potri.014G180100, Potri.014G183100, Potri.014G186100, Potri.014G193200, Potri.015G002200,
Potri.015G005900, Potri.015G014900, Potri.015G020000, Potri.015G021500, Potri.015G021600, Potri.015G021900, Potri.015G027900, Potri.015G035900, Potri.015G040900, Potri.015G044500, Potri.015G044600, Potri.015G045300, Potri.015G046700, Potri.015G051600, Potri.015G067400, Potri.015G068200, Potri.015G069300, Potri.015G070100, Potri.015G072000, Potri.015G072500, Potri.015G083400, Potri.015G083700, Potri.015G083900, Potri.015G084700, Potri.015G086000,
Potri.015G091500, Potri.015G097400, Potri.015G101400, Potri.015G111000, Potri.015G112000, Potri.015G114800, Potri.015G116100, Potri.015G116400, Potri.015G130500, Potri.015G131100, Potri.015G131200, Potri.015G135700, Potri.015G144300, Potri.015G145400, Potri.015G147000, Potri.015G147100, Potri.016G001000, Potri.016G006500, Potri.016G012500, Potri.016G018700, Potri.016G019900, Potri.016G020900, Potri.016G022100, Potri.016G026600, Potri.016G037800,
Potri.016G042400, Potri.016G046000, Potri.016G046200, Potri.016G049100, Potri.016G049900, Potri.016G051000, Potri.016G051800, Potri.016G058300, Potri.016G064300, Potri.016G064700, Potri.016G072800, Potri.016G074500, Potri.016G076400, Potri.016G079800, Potri.016G079900, Potri.016G082600, Potri.016G083600, Potri.016G085900, Potri.016G092500, Potri.016G092900, Potri.016G097900, Potri.016G099300, Potri.016G110000, Potri.016G115900, Potri.016G117800,
Potri.016G126800, Potri.016G127200, Potri.017G002400, Potri.017G002800, Potri.017G007800, Potri.017G008000, Potri.017G008300, Potri.017G008800, Potri.017G011000, Potri.017G012000, Potri.017G021100, Potri.017G021700, Potri.017G026000, Potri.017G035600, Potri.017G043100, Potri.017G053200, Potri.017G053900, Potri.017G054200, Potri.017G056400, Potri.017G057800, Potri.017G070900, Potri.017G072300, Potri.017G080700, Potri.017G084600, Potri.017G087200,
Potri.017G093800, Potri.017G099800, Potri.017G103100, Potri.017G103800, Potri.017G108200, Potri.017G111400, Potri.017G118600, Potri.017G119800, Potri.017G129400, Potri.017G133900, Potri.017G134000, Potri.017G134900, Potri.017G144200, Potri.017G147800, Potri.017G149200, Potri.018G001300, Potri.018G005800, Potri.018G009800, Potri.018G013700, Potri.018G014100, Potri.018G020400, Potri.018G022300, Potri.018G027800, Potri.018G032200, Potri.018G040400,
Potri.018G041500, Potri.018G044200, Potri.018G047300, Potri.018G047400, Potri.018G058900, Potri.018G067500, Potri.018G068400, Potri.018G072300, Potri.018G077000, Potri.018G077800, Potri.018G079800, Potri.018G084300, Potri.018G088200, Potri.018G097000, Potri.018G102400, Potri.018G113600, Potri.018G114500, Potri.018G120600, Potri.018G121900, Potri.018G127500, Potri.018G136700, Potri.018G144700, Potri.018G146000, Potri.018G149000, Potri.018G152500,
Potri.019G020700, Potri.019G024200, Potri.019G030800, Potri.019G047100, Potri.019G049900, Potri.019G050800, Potri.019G058300, Potri.019G058400, Potri.019G061700, Potri.019G070900, Potri.019G086700, Potri.019G100300, Potri.019G120000, Potri.019G124400, Potri.019G124600, Potri.019G130300, Potri.019G130400, Potri.T014300, Potri.T019800, Potri.T019900, Potri.T020000, Potri.T039700, Potri.T046600, Potri.T048000, Potri.T053100,
Potri.T061500, Potri.T063000, Potri.T063800, Potri.T067300, Potri.T069100, Potri.T072800, Potri.T073500, Potri.T074200, Potri.T074800, Potri.T076000, Potri.T076600, Potri.T076800, Potri.T078900, Potri.T081800, Potri.T083200, Potri.T087800, Potri.T091800, Potri.T095600, Potri.T095800, Potri.T099100, Potri.T109500, Potri.T110700, Potri.T113400, Potri.T115400, Potri.T121100,
Potri.T121600, Potri.T129100, Potri.T143500, Potri.T146100, Potri.T147200, Potri.T153900, Potri.T154700, Potri.T155800, Potri.T162600, Potri.T171800, Potri.T182100
